Organism: Secale cereale
Source: MapMan bin assignment (PLAZA 5.0)

Genes assigned to this bin (3):
- GWHGASIY008120
- GWHGASIY012905
- GWHGASIY012906

MapMan bin: RNA processing > organelle machinery > pre-mRNA splicing > plastidial RNA splicing > group-II intron splicing > CRS2-CAF splicing factor complexes > component CRS2
Identifier: 16.11.4.1.1.9.1
Parent bin: RNA processing > organelle machinery > pre-mRNA splicing > plastidial RNA splicing > group-II intron splicing > CRS2-CAF splicing factor complexes
